A KEGG organism pathway
Organism: Sphingopyxis sp. J-6 (Prokaryotes > Bacteria > Alphaproteobacteria > Sphingopyxis)
The steps and any description are KEGG's general ones. This genome's genes are matched to them by orthology.

[Reactions]
* L-Tyrosine <=> 3-(4-Hydroxyphenyl)pyruvate. L-Tyrosine + 2-Oxoglutarate <=> 3-(4-Hydroxyphenyl)pyruvate + L-Glutamate (R00734, EC 2.6.1.1, 2.6.1.57, 2.6.1.9). Catalysed by aspartate aminotransferase: V6U71_17410; histidinol-phosphate aminotransferase: hisC (V6U71_19765); aromatic-amino-acid transaminase: V6U71_16160.
* Prephenate => 3-(4-Hydroxyphenyl)pyruvate. Prephenate + NAD+ <=> 3-(4-Hydroxyphenyl)pyruvate + CO2 + NADH + H+ (R01728, EC 1.3.1.12). Catalysed by cyclohexadieny/prephenate dehydrogenase: V6U71_19760.

The pathway described above: Novobiocin biosynthesis - Sphingopyxis sp. J-6
KEGG pathway spjj00401
Class: Metabolism > Biosynthesis of other secondary metabolites
